ABC transporters - Mycoplasmopsis maculosa
KEGG pathway mmau02010
Organism: Mycoplasmopsis maculosa (Prokaryotes > Bacteria > Mycoplasmatota > Mycoplasmopsis)
Derived from the reference map by orthology, which does not show that the pathway is active here.
Class: Environmental Information Processing > Membrane transport

The ATP-binding cassette (ABC) transporters form one of the largest known protein families, and are widespread in bacteria, archaea, and eukaryotes. They couple ATP hydrolysis to active transport of a wide variety of substrates such as ions, sugars, lipids, sterols, peptides, proteins, and drugs. The structure of a prokaryotic ABC transporter usually consists of three components; typically two integral membrane proteins each having six transmembrane segments, two peripheral proteins that bind and hydrolyze ATP, and a periplasmic (or lipoprotein) substrate-binding protein. Many of the genes for the three components form operons as in fact observed in many bacterial and archaeal genomes. On the other hand, in a typical eukaryotic ABC transporter, the membrane spanning protein and the ATP-binding protein are fused, forming a multi-domain protein with the membrane-spanning domain (MSD) and the nucleotide-binding domain (NBD).

Interactions and regulation (reference wiring, genes placed by orthology):
  Orthophosphoric monoester is linked to the complex of metN + NCTC10168_00055 [phnE] + NCTC10168_00053 [phnD] (relation type not given).
  Spermidine/Putrescine is linked to the complex of malK_1 + potB + NCTC10168_00368 [potC] + NCTC10168_00369 [potD] (relation type not given).
  Maltose/Maltodextrin is linked to malK_2 (relation type not given).
  Galactose oligosaccharide/Cyclomaltodextrin/Maltodextrin is linked to malK_2 (relation type not given).
  Melibiose/Raffinose/Isomaltotriose is linked to malK_2 (relation type not given).
  Mannitol/D-Sorbitol is linked to malK_2 (relation type not given).
  Sucrose/Maltose/alpha,alpha-Trehalose is linked to malK_2 (relation type not given).
  Oligopeptide is linked to the complex of pstB_1/pstB_2 + gsiA_1/gsiA_2 + gsiD_1/gsiD_2 + oppB_1/oppB_2 + NCTC10168_00575 [oppA] (relation type not given).
  Cellobiose is linked to malK_2 (relation type not given).
  alpha-1,5-L-Arabinobiose/alpha-1,5-L-Arabinotriose/alpha-1,5-L-Arabinotetraose is linked to malK_2 (relation type not given).
  Chitobiose is linked to malK_2 (relation type not given).
  D-Glucose/D-Mannose is linked to malK_2 (relation type not given).
  Adenosine/Inosine/Uridine is linked to the complex of NCTC10168_00640 [bmpA] + NCTC10168_00643 [nupC] + rbsA + NCTC10168_00642 [nupB] (relation type not given).
  Biotin is linked to the complex of ecfT + cbiO_1 + ecfA2 (relation type not given).

Genes:
  NCTC10168_00369: Uncharacterised protein [K11069]
  NCTC10168_00368: spermidine/putrescine ABC transporter membrane protein [K11070]
  potB (NCTC10168_00367): polyamine (spermidine/putrescine) ABC transporter permease [K11071]
  malK_1 (NCTC10168_00366): ABC-type maltose/maltodextrin transporter ATP-binding protein MalK [K11072; EC 7.6.2.11]
  malK_2 (NCTC10168_00400): ABC-type maltose/maltodextrin transporter ATP-binding protein MalK [K10112; EC 7.5.2.-]
  NCTC10168_00640: Uncharacterised protein [K07335]
  NCTC10168_00642: ABC-type uncharacterized transport system, permease component [K23535]
  NCTC10168_00643: ABC-type uncharacterized transport system, permease component [K23536]
  rbsA (NCTC10168_00641): simple sugar ABC transporter ATP-binding protein,P59-like protein [K23537]
  NCTC10168_00053: High affinity transport system protein p37 precursor [K02044]
  NCTC10168_00055: ABC-type phosphate/phosphonate transport system, permease component [K02042]
  metN (NCTC10168_00054): ABC transporter ATP-binding protein [K02041; EC 7.3.2.2]
  NCTC10168_00575: ABC-type oligopeptide transport system, periplasmic component [K15580]
  oppB_1 (NCTC10168_00576): oligopeptide ABC transporter permease [K15581]
  oppB_2 (NCTC10168_00765): oligopeptide ABC transporter permease [K15581]
  gsiD_1 (NCTC10168_00577): Glutathione transport system permease protein gsiD [K15582]
  gsiD_2 (NCTC10168_00766): Glutathione transport system permease protein gsiD [K15582]
  gsiA_1 (NCTC10168_00578): ABC transporter ATP-binding protein [K15583]
  gsiA_2 (NCTC10168_00767): ABC transporter ATP-binding protein [K15583]
  pstB_1 (NCTC10168_00579): phosphate ABC transporter ATP-binding protein [K10823]
  pstB_2 (NCTC10168_00768): phosphate ABC transporter ATP-binding protein [K10823]
  ecfT (NCTC10168_00051): Energy-coupling factor transporter transmembrane protein EcfT [K16785]
  cbiO_1 (NCTC10168_00049): cobalt transporter ATP-binding subunit [K16786; EC 7.-.-.-]
  ecfA2 (NCTC10168_00050): ABC transporter ATP-binding protein [K16787; EC 7.-.-.-]
  mldB1_2 (NCTC10168_00074): ABC-type multidrug/protein/lipid transport system ATPase component [K18887]
  mldB1_4 (NCTC10168_00363): ABC-type multidrug/protein/lipid transport system ATPase component [K18887]
  mldB1_1 (NCTC10168_00073): ABC-type multidrug/protein/lipid transport system ATPase component [K18888]
  mldB1_3 (NCTC10168_00362): ABC-type multidrug/protein/lipid transport system ATPase component [K18888]

Compounds on the reference map, across all species:
Orthophosphate; L-Glutamate; D-Glucose; Heme; Manganese; Glycine; Zinc cation; L-Alanine; L-Lysine; L-Aspartate; Glutathione; Sulfate; L-Arginine; L-Glutamine; L-Serine; Copper; L-Ornithine; L-Phenylalanine; Urea; Nitrite; Sucrose; sn-Glycerol 3-phosphate; D-Fructose; Oligopeptide; Dipeptide; Choline; Glycerol; Biotin; D-Ribose; L-Leucine; Putrescine; L-Histidine; myo-Inositol; N-Acetyl-D-glucosamine; L-Proline; L-Amino acid; D-Mannose; Cobalt ion; D-Xylose; L-Valine; Cellobiose; L-Threonine; Maltose; Adenosine; Lactose; Nitrate; Taurine; Riboflavin; L-Arabinose; HCO3-; Nickel; Inosine; Uridine; Spermidine; Thiosulfate; Deoxyguanosine; D-Galacturonate; Lipopolysaccharide; Thiamine; Xylitol; Guanosine; Mannitol; L-Isoleucine; 5-Aminolevulinate; Pectate; Cytidine; Carnitine; L-Cystine; Raffinose; Erythritol; Deoxyuridine; Deoxyadenosine; Betaine; D-Sorbitol; D-Methionine; Phospholipid; Deoxycytidine; Choline sulfate; Cyclomaltodextrin; alpha,alpha-Trehalose; Orthophosphoric monoester; Hydroxyproline; Inositol 1-phosphate; 4-Trimethylammoniobutanoate; 4-Amino-5-hydroxymethyl-2-methylpyrimidine; Sodium cation; Cyanate; D-Allose; Phthalate; Xylobiose; Bacitracin; Chitobiose; Nopaline; D-Rhamnose; Xanthosine; Lipoprotein; Maltotriose; Maltodextrin; Oleandomycin; Isomaltotriose; Digalacturonate; 2-Aminoethylphosphonate; Galactose oligosaccharide; Methyl beta-D-galactoside; (E)-4-(Trimethylammonio)but-2-enoate; Octopine; Ciprofloxacin; Melibiose; Deoxyinosine; Vitamin B12; Fe(III)hydroxamate; Fe(III)dicitrate; Fe-enterobactin; Molybdate; Norfloxacin; Capsular polysaccharide; Lipo-oligosaccharide; Teichoic acid; Hemine; Sparfloxacin; Moxifloxacin; Polymyxin B; Colistin sulfate; Fe2+; Fe3+; Alkanesulfonate; Coelichelin; AI-2; Mannopine; Nickel(2+); N-Formyl-4-amino-5-aminomethyl-2-methylpyrimidine; alpha-1,5-L-Arabinobiose; alpha-1,5-L-Arabinotriose; alpha-1,5-L-Arabinotetraose; Aldotetraouronic acid; Tungstate; D-Galactofuranose; S-Methyl-L-cysteine; Maltotetraose
